Organism: Kaustia mangrovi R1DC25, genome GCF_015482775.1 (Alphaproteobacteria); 12 of 12 orthologous groups of one pathway present.

- ModA, ABC-type molybdate transport system, periplasmic component (COG0725): HW532_RS11660 (WP_246478753.1, 260 aa), HW532_RS14150 (WP_213161083.1, 277 aa)
- ModB, ABC-type molybdate transport system, permease component (COG4149): HW532_RS11665 (WP_213160650.1, 227 aa)
- ModC, ABC-type molybdate transport system, ATPase component (COG4148): HW532_RS11670 (WP_213160651.1, 370 aa)
- MoaA, GTP 3',8-cyclase MoaA (COG2896; EC 4.1.99.22): HW532_RS19985 (WP_213164669.1, 344 aa)
  GTP + AH2 + S-adenosyl-L-methionine = (8S)-3',8-cyclo-7,8-dihydroguanosine 5'-triphosphate + 5'-deoxyadenosine + L-methionine + A + H(+)
- MoaC, Molybdenum cofactor biosynthesis enzyme MoaC (COG0315; EC 4.6.1.17): HW532_RS01285 (WP_213162701.1, 162 aa)
  (8S)-3',8-cyclo-7,8-dihydroguanosine 5'-triphosphate = cyclic pyranopterin phosphate + diphosphate
- MoaE, Molybdopterin synthase catalytic subunit MoaE (COG0314; EC 2.8.1.12): HW532_RS13480 (WP_213160968.1, 154 aa)
  2 [molybdopterin-synthase sulfur-carrier protein]-C-terminal-Gly-aminoethanethioate + cyclic pyranopterin phosphate + H2O = molybdopterin + 2 [molybdopterin-synthase sulfur-carrier protein]-C-terminal Gly-Gly + 2 H(+)
- MoaD, Molybdopterin synthase sulfur carrier subunit MoaD (COG1977; EC 2.8.1.12): HW532_RS17205 (WP_213161641.1, 83 aa)
  2 [molybdopterin-synthase sulfur-carrier protein]-C-terminal-Gly-aminoethanethioate + cyclic pyranopterin phosphate + H2O = molybdopterin + 2 [molybdopterin-synthase sulfur-carrier protein]-C-terminal Gly-Gly + 2 H(+)
- MobA, Molybdopterin-guanine dinucleotide biosynthesis protein A (COG0746; EC 2.7.7.77): HW532_RS11390 (WP_213160596.1, 220 aa)
  Mo-molybdopterin + GTP + H(+) = Mo-molybdopterin guanine dinucleotide + diphosphate
- MobB, Molybdopterin-guanine dinucleotide biosynthesis adapter protein (COG1763): HW532_RS11385 (WP_213160595.1, 173 aa)
- ThiF, Molybdopterin biosynthesis adenylyltransferase (COG0476; EC 2.7.7.80): HW532_RS07825 (WP_213163848.1, 321 aa), HW532_RS12180 (WP_213160742.1, 270 aa)
  [molybdopterin-synthase sulfur-carrier protein]-C-terminal Gly-Gly + ATP + H(+) = [molybdopterin-synthase sulfur-carrier protein]-C-terminal Gly-Gly-AMP + diphosphate
- MoeA, Molybdopterin Mo-transferase (COG0303; EC 2.10.1.1): HW532_RS01145 (WP_213162679.1, 540 aa), HW532_RS01280 (WP_213162700.1, 401 aa), HW532_RS11380 (WP_213164534.1, 423 aa), HW532_RS11515 (WP_213160621.1, 414 aa)
  adenylyl-molybdopterin + molybdate = Mo-molybdopterin + AMP + H(+)
- MoaB, Molybdopterin adenylyltransferase MoaB/MogA (COG0521; EC 2.7.7.75): HW532_RS04975 (WP_213163339.1, 182 aa)
  molybdopterin + ATP + H(+) = adenylyl-molybdopterin + diphosphate

Pathway or system: Molybdopterin biosynthesis.
